# Base excision repair - Micromonospora robiginosa
KEGG pathway mfeu03410
Organism: Micromonospora robiginosa (Prokaryotes > Bacteria > Actinomycetota > Micromonospora)
Derived from the reference map by orthology, which does not show that the pathway is active here.
Class: Genetic Information Processing > Replication and repair

[Genes]
  nth (H1D33_05500): endonuclease III [K10773; EC 3.2.2.-, 4.2.99.18]
  ung (H1D33_02625): uracil-DNA glycosylase [K03648; EC 3.2.2.27]
  H1D33_05235: A/G-specific adenine glycosylase [K03575; EC 3.2.2.31]
  H1D33_17945: DNA-3-methyladenine glycosylase [K03652; EC 3.2.2.21]
  H1D33_06360: Fpg/Nei family DNA glycosylase [K10563; EC 3.2.2.23, 4.2.99.18]
  mutM (H1D33_13590): bifunctional DNA-formamidopyrimidine glycosylase/DNA-(apurinic or apyrimidinic site) lyase [K10563; EC 3.2.2.23, 4.2.99.18]
  H1D33_14405: Fpg/Nei family DNA glycosylase [K05522; EC 3.2.2.-, 4.2.99.18]
  H1D33_02230: AlkA N-terminal domain-containing protein [K13529; EC 3.2.2.21]
  H1D33_09950: DNA-3-methyladenine glycosylase I [K01246; EC 3.2.2.20]
  mug (H1D33_27030): G/U mismatch-specific DNA glycosylase [K03649; EC 3.2.2.28]
  H1D33_14485: UdgX family uracil-DNA binding protein [K21929; EC 3.2.2.27]
  H1D33_15430: endonuclease/exonuclease/phosphatase family protein [K01142; EC 3.1.11.2]
  H1D33_16890: exodeoxyribonuclease III [K01142; EC 3.1.11.2]
  H1D33_06755: deoxyribonuclease IV [K01151; EC 3.1.21.2]
  H1D33_28195: deoxyribonuclease IV [K01151; EC 3.1.21.2]
  polA (H1D33_27405): DNA polymerase I [K02335; EC 2.7.7.7]
  ligA (H1D33_13150): NAD-dependent DNA ligase LigA [K01972; EC 6.5.1.2]
